Glutamine biosynthesis in Kaistia 32K

Genome GCF_016629525.1 (Alphaproteobacteria); 6 of 6 orthologous groups present.

- GdhA, Glutamate dehydrogenase (COG0334; EC 1.4.1.2;EC 1.4.1.4): K32_RS11170 (WP_201404463.1, 420 aa)
- GlnA, Glutamine synthetase (COG0174; EC 6.3.1.2): K32_RS02215 (WP_201402453.1, 466 aa), K32_RS03075 (WP_201402613.1, 439 aa), K32_RS11635 (WP_201404154.1, 469 aa), K32_RS16470 (WP_201400565.1, 453 aa)
- GltB1, Glutamate synthase domain 1 (COG0067; EC 1.4.1.13): K32_RS18050 (WP_201400844.1, 1561 aa)
- GltB2, Glutamate synthase domain 2 (COG0069; EC 1.4.1.13): K32_RS07615 (WP_201403442.1, 546 aa), K32_RS18050 (WP_201400844.1, 1561 aa)
- GltB3, Glutamate synthase domain 3 (COG0070; EC 1.4.1.13): K32_RS18050 (WP_201400844.1, 1561 aa)
- GltD, NADPH-dependent glutamate synthase small chain (COG0493; EC 1.4.1.13): K32_RS01135 (WP_201402264.1, 454 aa), K32_RS12895 (WP_201399930.1, 439 aa), K32_RS18055 (WP_201400845.1, 473 aa)
